Nucleotide Salvage Pathway in Caulobacter vibrioides T5M6
Subsystem of EMBL GEMs Caulobacter vibrioides T5M6, a genome-scale metabolic model of Caulobacter vibrioides T5M6. It holds 78 reactions and 58 genes.
The model file names no subsystems; reactions are grouped by the subsystem or pathway that their identifiers have in BiGG, VMH, KEGG or MetaCyc, so a group may be only a fragment of its pathway.

1. Adenosine deaminase, EC 3.5.4.4
   Adenosine + H+ + H2O => Inosine + Ammonium  (cytosol)
   Genes: WP_058346523.1 or WP_082656643.1

2. Inosine hydrolase, EC 3.2.2.8
   H2O + Inosine => Hypoxanthine + D-Ribose  (cytosol)
   Genes: WP_058346374.1 or WP_058350224.1

3. Hypoxanthine dehydrogenase, EC 1.17.1.4
   H2O + Hypoxanthine + NAD+ => H+ + NADH + Xanthine  (cytosol)
   Genes: WP_058349457.1 or WP_058349462.1 or (WP_058350221.1 and WP_058350222.1)

4. Xanthine dehydrogenase, EC 1.17.1.4
   H2O + NAD+ + Xanthine => H+ + NADH + Urate  (cytosol)
   Genes: WP_058349457.1 or WP_058349462.1 or (WP_058350221.1 and WP_058350222.1)

5. Xanthine phosphoribosyltransferase, EC 2.4.2.8
   5-Phospho-alpha-D-ribose 1-diphosphate + Xanthine => Diphosphate + Xanthosine 5'-phosphate  (cytosol)
   Genes: WP_058346618.1

6. Hypoxanthine phosphoribosyltransferase (Hypoxanthine), EC 2.4.2.8
   Hypoxanthine + 5-Phospho-alpha-D-ribose 1-diphosphate => IMP + Diphosphate  (cytosol)
   Genes: WP_058346618.1

7. Purine-nucleoside phosphorylase (Deoxyinosine), EC 2.4.2.4
   Deoxyinosine + Phosphate <=> 2-Deoxy-D-ribose 1-phosphate + Hypoxanthine  (cytosol)

8. Deoxyuridine phosphorylase, EC 2.4.2.4
   Deoxyuridine + Phosphate <=> 2-Deoxy-D-ribose 1-phosphate + Uracil  (cytosol)

9. Pyrimidine oxygenase
   H+ + NADH + O2 + Uracil => NAD+ + Ureidoacrylate peracid  (cytosol)
   Genes: (WP_058347764.1 and WP_058347767.1) or (WP_058347767.1 and WP_058349966.1)

10. Peroxyureidoacrylate hydrolase, EC 3.5.1.110
   H2O + Ureidoacrylate peracid => Carbamate + H+ + Peroxyaminoacrylate  (cytosol)
   Genes: WP_082656586.1

11. Carbamate deaminase, EC 4.2.1.104
   Carbamate + 2 H+ => CO2 + Ammonium  (cytosol)
   Genes: none (spontaneous)

12. Peroxyaminoacrylate reductase
   NADH + Peroxyaminoacrylate => 3-Aminoacrylate + H2O + NAD+  (cytosol)
   Genes: WP_058347792.1

13. 3-aminoacrylate hydrolase, EC 3.5.1.-
   3-Aminoacrylate + H+ + H2O => Malonate semialdehyde + Ammonium  (cytosol)
   Genes: WP_058347791.1

14. Uracil phosphoribosyltransferase, EC 2.4.2.9
   5-Phospho-alpha-D-ribose 1-diphosphate + Uracil => Diphosphate + UMP  (cytosol)
   Genes: WP_058346328.1 or WP_058348186.1

15. UMP kinase, EC 2.7.4.4
   ATP + UMP <=> ADP + UDP  (cytosol)
   Genes: WP_058346381.1 or WP_058348971.1

16. Adenylate kinase, EC 2.7.4.3
   AMP + ATP <=> 2 ADP  (cytosol)
   Genes: WP_058348451.1

17. Adentylate kinase (GTP), EC 2.7.4.4
   AMP + GTP <=> ADP + GDP  (cytosol)
   Genes: WP_058348451.1

18. Adenylate cyclase, EC 4.6.1.1
   ATP => CAMP + Diphosphate  (cytosol)

19. 3',5'-cyclic-nucleotide phosphodiesterase, EC 3.1.4.53
   CAMP + H2O => AMP + H+  (cytosol)
   Genes: WP_058348775.1 or WP_058350476.1

20. Adenosine kinase, EC 2.7.1.74
   Adenosine + ATP => ADP + AMP + H+  (cytosol)
   Genes: WP_058347118.1 or WP_058348451.1

21. ADPribose diphosphatase, EC 3.6.1.13
   ADPribose + H2O => AMP + 2 H+ + Alpha-D-Ribose 5-phosphate  (cytosol)
   Genes: WP_058347007.1 or WP_058349037.1 or WP_058349243.1

22. AMP nucleosidase, EC 3.2.2.4
   AMP + H2O => Adenine + Alpha-D-Ribose 5-phosphate  (cytosol)
   Genes: WP_058348124.1

23. Adenine deaminase, EC 3.5.4.2
   Adenine + H+ + H2O => Hypoxanthine + Ammonium  (cytosol)
   Genes: WP_058349321.1 or WP_058349676.1

24. Adenine phosphoribosyltransferase, EC 2.4.2.8
   Adenine + 5-Phospho-alpha-D-ribose 1-diphosphate => AMP + Diphosphate  (cytosol)
   Genes: WP_058346618.1

25. ATP amine hydrolysis (spontaneous), EC 3.5.4.18
   ATP + H+ + H2O => ITP + Ammonium  (cytosol)
   Genes: none (spontaneous)

26. Adentylate kinase (ITP)
   AMP + ITP <=> ADP + IDP  (cytosol)
   Genes: WP_058348451.1

27. Nucleoside-triphosphatase (ITP), EC 3.6.1.5
   H2O + ITP => H+ + IDP + Phosphate  (cytosol)
   Genes: WP_082656786.1

28. Nucleoside triphosphate pyrophosphorylase (itp), EC 3.6.1.8
   H2O + ITP => H+ + IMP + Diphosphate  (cytosol)
   Genes: WP_058348961.1

29. Cytosine deaminase, EC 3.5.4.1
   Cytosine + H+ + H2O => Ammonium + Uracil  (cytosol)
   Genes: WP_058346333.1 or WP_082656669.1

30. Cytidine deaminase, EC 3.5.4.5
   Cytidine + H+ + H2O => Ammonium + Uridine  (cytosol)
   Genes: WP_058349860.1

31. Uridine kinase  ATPUridine, EC 2.7.1.48
   ATP + Uridine => ADP + H+ + UMP  (cytosol)
   Genes: WP_058346328.1

32. Uridine kinase (GTP:Uridine), EC 2.7.1.48
   GTP + Uridine => GDP + H+ + UMP  (cytosol)
   Genes: WP_058346328.1

33. ATP:cytidine 5'-phosphotransferase, EC 2.7.1.48
   ATP + Cytidine => ADP + CMP + H+  (cytosol)
   Genes: WP_058346328.1

34. Cytidine kinase (GTP), EC 2.7.1.48
   Cytidine + GTP => CMP + GDP + H+  (cytosol)
   Genes: WP_058346328.1

35. Cytidylate kinase (CMP), EC 2.7.4.25
   ATP + CMP <=> ADP + CDP  (cytosol)
   Genes: WP_058348971.1

36. Nucleoside-diphosphate kinase (ATP:CDP), EC 2.7.4.6
   ATP + CDP <=> ADP + CTP  (cytosol)
   Genes: WP_058350417.1

37. Nucleoside-triphosphatase (CTP), EC 3.6.1.5
   CTP + H2O => CDP + H+ + Phosphate  (cytosol)
   Genes: WP_082656786.1

38. Ribonucleoside-diphosphate reductase (CDP), EC 1.17.4.1
   CDP + Reduced thioredoxin => DCDP + H2O + Oxidized thioredoxin  (cytosol)
   Genes: WP_058346843.1 or WP_058348958.1

39. Cytidylate kinase (dCMP), EC 2.7.4.25
   ATP + DCMP <=> ADP + DCDP  (cytosol)
   Genes: WP_058348971.1

40. Nucleoside-diphosphate kinase (ATP:dCDP), EC 2.7.4.6
   ATP + DCDP <=> ADP + DCTP  (cytosol)
   Genes: WP_058350417.1

41. Nucleoside triphosphate pyrophosphorylase (dctp), EC 3.6.1.65
   DCTP + H2O => DCMP + H+ + Diphosphate  (cytosol)
   Genes: WP_058348738.1 or WP_082656685.1

42. Nucleoside triphosphate pyrophosphorylase (ctp), EC 3.6.1.8
   CTP + H2O => CMP + H+ + Diphosphate  (cytosol)
   Genes: WP_058348738.1 or WP_082656685.1

43. Deoxyadenosine deaminase, EC 3.5.4.4
   Deoxyadenosine + H+ + H2O => Deoxyinosine + Ammonium  (cytosol)
   Genes: WP_058346523.1 or WP_082656643.1

44. Deoxycytidine deaminase, EC 3.5.4.5
   Deoxycytidine + H+ + H2O => Deoxyuridine + Ammonium  (cytosol)
   Genes: WP_058349860.1

45. Deoxyuridine kinase (ATP:Deoxyuridine), EC 2.7.1.21
   ATP + Deoxyuridine => ADP + DUMP + H+  (cytosol)

46. Thymidylate synthase, EC 2.1.1.45
   DUMP + 5,10-Methylenetetrahydrofolate => 7,8-Dihydrofolate + DTMP  (cytosol)
   Genes: WP_058346529.1 or WP_058349165.1

47. DTMP kinase, EC 2.7.4.9
   ATP + DTMP <=> ADP + DTDP  (cytosol)
   Genes: WP_058349797.1

48. Nucleoside-diphosphate kinase (ATP:dTDP), EC 2.7.4.6
   ATP + DTDP <=> ADP + DTTP  (cytosol)
   Genes: WP_058350417.1

49. Nucleoside triphosphate pyrophosphorylase (dttp), EC 3.6.1.19
   DTTP + H2O => DTMP + H+ + Diphosphate  (cytosol)
   Genes: WP_082656685.1

50. Diguanylate cyclase
   2 GTP => 2 Diphosphate + Cyclic diguanosine monophosphate  (cytosol)
   Genes: WP_058346303.1 or WP_058348011.1 or WP_058348496.1 or WP_058349268.1 or WP_058349530.1 or WP_058349669.1 or WP_058349673.1 or WP_058350476.1

51. GTP amine hydrolysis (spontaneous)
   GTP + H+ + H2O => Ammonium + XTP  (cytosol)
   Genes: none (spontaneous)

52. Nucleoside triphosphate pyrophosphorylase (xtp), EC 3.6.1.66
   H2O + XTP => H+ + Diphosphate + Xanthosine 5'-phosphate  (cytosol)
   Genes: WP_058348961.1

53. Guanine deaminase, EC 3.5.4.3
   Guanine + H+ + H2O => Ammonium + Xanthine  (cytosol)
   Genes: WP_058350223.1

54. Guanine phosphoribosyltransferase, EC 2.4.2.8
   Guanine + 5-Phospho-alpha-D-ribose 1-diphosphate => GMP + Diphosphate  (cytosol)
   Genes: WP_058346618.1

55. Guanylate kinase (GMP:ATP), EC 2.7.4.8
   ATP + GMP <=> ADP + GDP  (cytosol)
   Genes: WP_058346431.1

56. Linear diguanylate phosphodiesterase
   H2O + 5-Phosphoguanylyl(3->5)guanosine => 2 GMP + H+  (cytosol)

57. Nucleoside-diphosphate kinase (ATP:GDP), EC 2.7.4.6
   ATP + GDP <=> ADP + GTP  (cytosol)
   Genes: WP_058350417.1

58. Nucleoside-diphosphate kinase (ATP:UDP), EC 2.7.4.6
   ATP + UDP <=> ADP + UTP  (cytosol)
   Genes: WP_058350417.1

59. Nucleoside triphosphate pyrophosphorylase (utp), EC 3.6.1.8
   H2O + UTP => H+ + Diphosphate + UMP  (cytosol)
   Genes: WP_082656685.1

60. Ribonucleoside-triphosphate reductase (UTP) (flavodoxin)
   UTP + Flavodoxin (reduced) - obsolete => DUTP + H2O + Flavodoxin (oxidized) - obsolete  (cytosol)

61. DUTP diphosphatase, EC 3.6.1.23
   DUTP + H2O => DUMP + H+ + Diphosphate  (cytosol)
   Genes: WP_058349723.1

62. Nucleoside-diphosphate kinase (ATP:dUDP), EC 2.7.4.6
   ATP + DUDP <=> ADP + DUTP  (cytosol)
   Genes: WP_058350417.1

63. Nicotinate-nucleotide adenylyltransferase, EC 2.7.7.18
   ATP + H+ + Nicotinate D-ribonucleotide <=> Deamino-NAD+ + Diphosphate  (cytosol)
   Genes: WP_058346833.1 or WP_058347737.1

64. Nucleoside-triphosphatase (GTP), EC 3.6.5.6
   GTP + H2O => GDP + H+ + Phosphate  (cytosol)
   Genes: WP_082656786.1

65. Nucleoside triphosphate pyrophosphorylase (gtp), EC 3.6.1.8
   GTP + H2O => GMP + H+ + Diphosphate  (cytosol)
   Genes: WP_082656685.1

66. Nucleoside triphosphate pyrophosphorylase (atp), EC 3.6.1.8
   ATP + H2O => AMP + H+ + Diphosphate  (cytosol)
   Genes: WP_082656685.1

67. Ribonucleoside-diphosphate reductase (ADP), EC 1.17.4.1
   ADP + Reduced thioredoxin => DADP + H2O + Oxidized thioredoxin  (cytosol)
   Genes: WP_058346843.1 or WP_058348958.1 or (WP_058350203.1 and WP_082656778.1)

68. Deoxyadenylate kinase, EC 2.7.4.3
   ATP + DAMP <=> ADP + DADP  (cytosol)
   Genes: WP_058348451.1 or WP_058348613.1

69. Nucleoside-diphosphate kinase (ATP:dADP), EC 2.7.4.6
   ATP + DADP <=> ADP + DATP  (cytosol)
   Genes: WP_058350417.1

70. Nucleoside triphosphate pyrophosphorylase (datp), EC 3.6.1.19
   DATP + H2O => DAMP + H+ + Diphosphate  (cytosol)
   Genes: WP_082656685.1

71. Ribonucleoside-diphosphate reductase (GDP), EC 1.17.4.1
   GDP + Reduced thioredoxin => DGDP + H2O + Oxidized thioredoxin  (cytosol)
   Genes: WP_058346843.1 or WP_058348958.1

72. Deoxyguanylate kinase (dGMP:ATP), EC 2.7.4.8
   ATP + DGMP <=> ADP + DGDP  (cytosol)
   Genes: WP_058346431.1

73. Nucleoside-diphosphate kinase (ATP:dGDP), EC 2.7.4.6
   ATP + DGDP <=> ADP + DGTP  (cytosol)
   Genes: WP_058350417.1

74. Nucleoside triphosphate pyrophosphorylase (dgtp), EC 3.6.1.19
   DGTP + H2O => DGMP + H+ + Diphosphate  (cytosol)
   Genes: WP_082656685.1

75. Nucleoside triphosphate tripolyhydrolase, EC 3.1.5.1
   DGTP + H2O => Deoxyguanosine + Inorganic triphosphate  (cytosol)
   Genes: WP_058349441.1

76. Ribonucleoside-diphosphate reductase (UDP), EC 1.17.4.1
   Reduced thioredoxin + UDP => DUDP + H2O + Oxidized thioredoxin  (cytosol)
   Genes: WP_058346843.1 or WP_058348958.1

77. Thymidine kinase (ATP:thymidine), EC 2.7.1.21
   ATP + Thymidine => ADP + DTMP + H+  (cytosol)

78. Xanthosine hydrolase, EC 3.2.2.1
   H2O + Xanthosine => D-Ribose + Xanthine  (cytosol)
   Genes: WP_058346374.1 or WP_058350224.1

Genes: WP_058347791.1, WP_058346523.1, WP_082656643.1, WP_058349321.1, WP_058349676.1, WP_058348451.1, WP_058347118.1, WP_058347007.1, WP_058349037.1, WP_058349243.1, WP_058346618.1, WP_058348124.1, WP_058346333.1, WP_082656669.1, WP_058349860.1, WP_058346328.1, WP_058348971.1, WP_058348613.1, WP_058346431.1, WP_058346303.1, WP_058348011.1, WP_058348496.1, WP_058349268.1, WP_058349530.1, WP_058349669.1, WP_058349673.1, WP_058350476.1, WP_058349797.1, WP_058349723.1, WP_058350223.1, WP_058349457.1, WP_058349462.1, WP_058350221.1, WP_058350222.1, WP_058346374.1, WP_058350224.1, WP_058350417.1, WP_058346833.1, WP_058347737.1, WP_082656786.1, WP_082656685.1, WP_058348961.1, WP_058348738.1, WP_058349441.1, WP_058348775.1, WP_058347792.1, WP_058347764.1, WP_058347767.1, WP_058349966.1, WP_058346843.1, WP_058348958.1, WP_058350203.1, WP_082656778.1, WP_058346529.1, WP_058349165.1, WP_058346381.1, WP_058348186.1, WP_082656586.1